Organism: Digitaria exilis
Source: MapMan bin assignment (PLAZA 5.0)

COMPASS trimethylation complex (10):
Dexi9A01G0043520, Dexi2B01G0001800, Dexi2A01G0001770, Dexi3B01G0002640, Dexi9B01G0042770, Dexi9B01G0010110, Dexi8A01G0002770, Dexi3A01G0002560, Dexi8B01G0002440, Dexi9A01G0010550

Class-I methyltransferase activities (35):
Dexi1A01G0024240, Dexi1B01G0023270, Dexi2A01G0004250, Dexi2A01G0014610, Dexi2B01G0004010, Dexi2B01G0013600, Dexi2B01G0013610, Dexi3A01G0014560, Dexi3B01G0014750, Dexi4A01G0004940, Dexi4B01G0005980, Dexi5A01G0005300, Dexi5A01G0017530, Dexi5A01G0036320, Dexi5B01G0004170, Dexi5B01G0005910, Dexi5B01G0017840, Dexi5B01G0036280, Dexi6A01G0002970, Dexi6A01G0008180, Dexi6B01G0002880, Dexi6B01G0006940, Dexi7A01G0000590, Dexi7A01G0023680, Dexi7B01G0001570,
Dexi7B01G0024330, Dexi9A01G0008590, Dexi9A01G0015440, Dexi9A01G0037810, Dexi9B01G0008170, Dexi9B01G0036720, DexiUA01G0000050, DexiUA01G0000060, DexiUA01G0000380, DexiUA01G0015350

Class-II methyltransferase (12):
Dexi2B01G0013640, Dexi2B01G0013650, Dexi7A01G0006450, Dexi1B01G0015780, Dexi2B01G0013630, Dexi2A01G0014630, Dexi9B01G0016450, Dexi6A01G0007310, Dexi2A01G0014650, Dexi2A01G0014640, Dexi1A01G0016830, Dexi9A01G0011870

Class-III methyltransferase (13):
Dexi3A01G0035290 Dexi3B01G0037220 Dexi5A01G0001700 Dexi5A01G0022090 Dexi5B01G0001760 Dexi5B01G0022240 Dexi6A01G0005920 Dexi6B01G0005520 Dexi7A01G0019690 Dexi9A01G0023690 Dexi9A01G0045890 Dexi9B01G0023120 Dexi9B01G0045180

Class-IV methyltransferase (5):
Dexi1A01G0001940, Dexi5B01G0039560, Dexi8B01G0006470, Dexi1B01G0001960, Dexi5A01G0039860

Class-V methyltransferase (9):
Dexi5B01G0028660, Dexi1B01G0023670, Dexi6B01G0020750, Dexi2B01G0033830, Dexi1A01G0020710, Dexi5A01G0028430, Dexi1B01G0019360, Dexi6A01G0021700, Dexi2A01G0035090

AOD group demethylase activities (6):
Dexi6A01G0003540, Dexi6B01G0003360, Dexi7A01G0015370, Dexi7B01G0016110, Dexi9A01G0030580, Dexi9B01G0029500

JmjC group demethylase activities (31):
Dexi5B01G0017430, Dexi9A01G0046960, Dexi8B01G0011640, Dexi3B01G0028650, Dexi9B01G0034630, Dexi1B01G0023100, Dexi1A01G0000790, Dexi9B01G0011730, Dexi9B01G0026780, Dexi4A01G0010990, Dexi9B01G0011400, Dexi9B01G0011660, Dexi9A01G0016590, Dexi1A01G0024060, Dexi1B01G0000680, Dexi9B01G0046260, Dexi2B01G0015750, Dexi1B01G0029870, Dexi9A01G0016840, Dexi7B01G0007110, Dexi2A01G0016790, Dexi9A01G0027860, Dexi5A01G0036040, Dexi2B01G0015760, Dexi1B01G0031180,
Dexi5B01G0035990, Dexi5A01G0017100, Dexi4A01G0024640, DexiUA01G0002330, Dexi8A01G0012950, Dexi9A01G0035970

Reader activities (14):
Dexi2A01G0013650, Dexi2A01G0013660, Dexi2A01G0021580, Dexi2B01G0012760, Dexi2B01G0012770, Dexi2B01G0020160, Dexi3A01G0010220, Dexi3B01G0010400, Dexi6A01G0011060, Dexi6A01G0011070, Dexi6A01G0018000, Dexi6B01G0009150, Dexi6B01G0009160, Dexi6B01G0016640

MapMan bin: Chromatin organisation > post-translational histone modification > histone lysine methylation
Identifier: 12.3.3
Parent bin: Chromatin organisation > post-translational histone modification
Child terms with annotated genes: Chromatin organisation > post-translational histone modification > histone lysine methylation > COMPASS histone trimethylation complex (10); Chromatin organisation > post-translational histone modification > histone lysine methylation > class-I histone methyltransferase activities (35); Chromatin organisation > post-translational histone modification > histone lysine methylation > class-II histone methyltransferase (ASH) (12); Chromatin organisation > post-translational histone modification > histone lysine methylation > class-III histone methyltransferase (Trithorax) (13); Chromatin organisation > post-translational histone modification > histone lysine methylation > class-IV histone methyltransferase (ATXR) (5); Chromatin organisation > post-translational histone modification > histone lysine methylation > class-V histone methyltransferase (Suvar) (9); Chromatin organisation > post-translational histone modification > histone lysine methylation > AOD group histone demethylase activities (6); Chromatin organisation > post-translational histone modification > histone lysine methylation > JmjC group histone demethylase activities (31); Chromatin organisation > post-translational histone modification > histone lysine methylation > histone methylation reader activities (14)
